AGORA2 Clostridium nexile DSM 1787: Nucleotide salvage pathway
Organism: Clostridium nexile DSM 1787
3 reactions and 2 genes.

- Adenine + 5-Phospho-alpha-D-ribose 1-diphosphate → AMP + Diphosphate in the cytosol. Adenine Phosphoribosyltransferase (EC 2.4.2.7, 2.4.2.8), encoded by 500632.7.peg.2667.
- Guanine + 5-Phospho-alpha-D-ribose 1-diphosphate → GMP + Diphosphate in the cytosol. Guanine Phosphoribosyltransferase (EC 2.4.2.22, 2.4.2.7, 2.4.2.8), encoded by 500632.7.peg.1769.
- Hypoxanthine + 5-Phospho-alpha-D-ribose 1-diphosphate → IMP + Diphosphate in the cytosol. Hypoxanthine Phosphoribosyltransferase (Hypoxanthine) (EC 2.4.2.8), encoded by 500632.7.peg.1769.

Genes: 500632.7.peg.2667, 500632.7.peg.1769